MapMan bin: Solute transport > primary active transport > V-type ATPase complex > peripheral V1 subcomplex
Species: Aegilops tauschii
Database: MapMan bin assignment (PLAZA 5.0)
Identifier: 24.1.1.2
Parent bin: Solute transport > primary active transport > V-type ATPase complex
Child terms with annotated genes: Solute transport > primary active transport > V-type ATPase complex > peripheral V1 subcomplex > subunit A (1); Solute transport > primary active transport > V-type ATPase complex > peripheral V1 subcomplex > subunit B (3); Solute transport > primary active transport > V-type ATPase complex > peripheral V1 subcomplex > subunit C (10); Solute transport > primary active transport > V-type ATPase complex > peripheral V1 subcomplex > subunit D (2); Solute transport > primary active transport > V-type ATPase complex > peripheral V1 subcomplex > subunit E (3); Solute transport > primary active transport > V-type ATPase complex > peripheral V1 subcomplex > subunit F (1); Solute transport > primary active transport > V-type ATPase complex > peripheral V1 subcomplex > subunit G (1); Solute transport > primary active transport > V-type ATPase complex > peripheral V1 subcomplex > subunit H (1)

Solute transport > primary active transport > V-type ATPase complex > peripheral V1 subcomplex > subunit A (1):
AET7Gv21192400

Solute transport > primary active transport > V-type ATPase complex > peripheral V1 subcomplex > subunit B (3):
- AET3Gv20611700
- AET6Gv20465900
- AET7Gv20895100

Solute transport > primary active transport > V-type ATPase complex > peripheral V1 subcomplex > subunit C (10):
AET3Gv21145400, AET2Gv21247400, AET1Gv20677300, AET7Gv21294700, AET1Gv21037700, AET5Gv20863700, AET5Gv20797600, AET0Gv20023500, AET5Gv20603100, AET3Gv20741600

Solute transport > primary active transport > V-type ATPase complex > peripheral V1 subcomplex > subunit D (2):
- AET2Gv21145900
- AET6Gv20376900

Solute transport > primary active transport > V-type ATPase complex > peripheral V1 subcomplex > subunit E (3):
AET1Gv20719200 AET3Gv20332000 AET3Gv20582900

Solute transport > primary active transport > V-type ATPase complex > peripheral V1 subcomplex > subunit F (1):
AET3Gv20486000

Solute transport > primary active transport > V-type ATPase complex > peripheral V1 subcomplex > subunit G (1):
- AET2Gv20963600

Solute transport > primary active transport > V-type ATPase complex > peripheral V1 subcomplex > subunit H (1):
AET2Gv20447300
